Pantothenate and CoA biosynthesis - Cohnella cholangitidis
KEGG pathway cchl00770
Organism: Cohnella cholangitidis (Prokaryotes > Bacteria > Bacilli > Cohnella)
Derived from the reference map by orthology, which does not show that the pathway is active here.
Only part of this genome's gene assignments is listed here.
Class: Metabolism > Metabolism of cofactors and vitamins

Coenzyme A biosynthesis, pantothenate => CoA (module M00120, complete in this genome):
1) Pantothenate => D-4'-Phosphopantothenate. Reaction R03018.
2) D-4'-Phosphopantothenate => (R)-4'-Phosphopantothenoyl-L-cysteine. CTP + D-4'-Phosphopantothenate + L-Cysteine <=> CMP + Diphosphate + (R)-4'-Phosphopantothenoyl-L-cysteine (R04231, EC 6.3.2.5). Catalysed by phosphopantothenoylcysteine decarboxylase / phosphopantothenate---cysteine ligase: coaBC (FPL14_02890).
3) (R)-4'-Phosphopantothenoyl-L-cysteine => Pantetheine 4'-phosphate. (R)-4'-Phosphopantothenoyl-L-cysteine <=> Pantetheine 4'-phosphate + CO2 (R03269, EC 4.1.1.36). Catalysed by phosphopantothenoylcysteine decarboxylase / phosphopantothenate---cysteine ligase: coaBC.
4) Pantetheine 4'-phosphate <=> Dephospho-CoA. ATP + Pantetheine 4'-phosphate <=> Diphosphate + Dephospho-CoA (R03035, EC 2.7.7.3). Catalysed by pantetheine-phosphate adenylyltransferase: coaD (FPL14_02645).
5) Dephospho-CoA => CoA. Reaction R00130.

Further reactions:
3-Aminopropanal => beta-Alanine. 3-Aminopropanal + NAD+ + H2O <=> beta-Alanine + NADH + H+ (R00904, EC 1.2.1.3). Catalysed by aldehyde dehydrogenase (NAD+): FPL14_08005.
CoA + Apo-[acyl-carrier protein] => Acyl-carrier protein + Adenosine 3',5'-bisphosphate. CoA + Apo-[acyl-carrier protein] <=> Adenosine 3',5'-bisphosphate + Acyl-carrier protein (R01625, EC 2.7.8.7, 2.7.8.-). Catalysed by holo-[acyl-carrier protein] synthase: acpS (FPL14_09605); 4'-phosphopantetheinyl transferase: FPL14_25625.
Pyruvate => (S)-2-Acetolactate. (S)-2-Acetolactate + CO2 <=> 2 Pyruvate (R00226, EC 2.2.1.6). Catalysed by acetolactate synthase I/II/III large subunit: FPL14_08555, ilvB (FPL14_10845), ilvB (FPL14_21280); acetolactate synthase I/III small subunit: ilvN (FPL14_10850).
(R)-2,3-Dihydroxy-3-methylbutanoate => 3-Methyl-2-oxobutanoic acid. (R)-2,3-Dihydroxy-3-methylbutanoate <=> 3-Methyl-2-oxobutanoic acid + H2O (R04441, EC 4.2.1.9). Catalysed by dihydroxy-acid dehydratase: ilvD (FPL14_04445).

Modules complete in this genome:
Coenzyme A biosynthesis, pantothenate => CoA (M00120)
